Organism: Lotus japonicus
Source: MapMan bin assignment (MapMan store resource 543)

P-coumaroyl-CoA biosynthesis (19):
lotjagi1g1v0004200, lotjagi1g1v0106100, lotjagi1g1v0690200, lotjagi1g1v0690300, lotjagi2g1v0450000, lotjagi3g1v0001800, lotjagi3g1v0015100, lotjagi3g1v0071500, lotjagi3g1v0342800, lotjagi3g1v0361800, lotjagi4g1v0269700, lotjagi4g1v0299500, lotjagi4g1v0374400, lotjagi4g1v0375000, lotjagi5g1v0080000, lotjagi5g1v0102000, lotjagi5g1v0272900, lotjagi6g1v0044200, lotjagi6g1v0093700

Flavonoid biosynthesis (75):
lotjagi1g1v0018600, lotjagi1g1v0131500, lotjagi1g1v0154100, lotjagi1g1v0246300, lotjagi1g1v0250700, lotjagi1g1v0256000, lotjagi1g1v0256200, lotjagi1g1v0268400, lotjagi1g1v0299700, lotjagi1g1v0307100, lotjagi1g1v0327900, lotjagi1g1v0470600, lotjagi1g1v0470800, lotjagi1g1v0513400, lotjagi1g1v0635000, lotjagi1g1v0723800, lotjagi2g1v0122800, lotjagi2g1v0281700, lotjagi2g1v0290000_lc, lotjagi2g1v0322200, lotjagi2g1v0388100, lotjagi2g1v0405500, lotjagi2g1v0429400, lotjagi2g1v0446700, lotjagi2g1v0446800,
lotjagi2g1v0447000, lotjagi2g1v0449300, lotjagi2g1v0449400, lotjagi2g1v0450100, lotjagi2g1v0451900, lotjagi3g1v0078700, lotjagi3g1v0098300, lotjagi3g1v0232400, lotjagi3g1v0300200, lotjagi3g1v0337500, lotjagi4g1v0019000, lotjagi4g1v0045700, lotjagi4g1v0047500, lotjagi4g1v0077300, lotjagi4g1v0077400, lotjagi4g1v0077500, lotjagi4g1v0127900, lotjagi4g1v0154900, lotjagi4g1v0253900, lotjagi4g1v0254000, lotjagi4g1v0298000, lotjagi4g1v0331000, lotjagi5g1v0013400, lotjagi5g1v0013500, lotjagi5g1v0013700,
lotjagi5g1v0013800, lotjagi5g1v0136900_lc, lotjagi5g1v0144000, lotjagi5g1v0144400, lotjagi5g1v0144500, lotjagi5g1v0144600, lotjagi5g1v0144700, lotjagi5g1v0196200, lotjagi5g1v0268000, lotjagi5g1v0316300, lotjagi5g1v0316400, lotjagi5g1v0316500, lotjagi5g1v0359200, lotjagi5g1v0359230, lotjagi5g1v0359260, lotjagi5g1v0359300, lotjagi5g1v0359350, lotjagi6g1v0014400, lotjagi6g1v0174500, lotjagi6g1v0187300, lotjagi6g1v0245700, lotjagi6g1v0245800, lotjagi6g1v0335300, lotjagi6g1v0335400, lotjagi6g1v0348600

Lignan biosynthesis (7):
lotjagi2g1v0089900, lotjagi4g1v0070500, lotjagi4g1v0431800, lotjagi2g1v0341300, lotjagi4g1v0146200, lotjagi4g1v0431900, lotjagi4g1v0432000

MapMan bin: Secondary metabolism > phenolics
Identifier: 9.2
Parent bin: Secondary metabolism
Child terms with annotated genes: Secondary metabolism > phenolics > p-coumaroyl-CoA biosynthesis (19); Secondary metabolism > phenolics > flavonoid biosynthesis (75); Secondary metabolism > phenolics > lignan biosynthesis (7)
